Organism: Amborella trichopoda
Source: MapMan bin assignment (PLAZA 5.0)

Catalytic component DPMS1 (1):
ATR0693G211

Membrane-anchor component DPMS2 (1):
ATR0564G363

MapMan bin: Protein modification > glycosylation > N-linked glycosylation > DPMS dolichol-phosphate-mannose synthase complex
Identifier: 18.1.1.2
Parent bin: Protein modification > glycosylation > N-linked glycosylation
Child terms with annotated genes: Protein modification > glycosylation > N-linked glycosylation > DPMS dolichol-phosphate-mannose synthase complex > catalytic component DPMS1 (1); Protein modification > glycosylation > N-linked glycosylation > DPMS dolichol-phosphate-mannose synthase complex > membrane-anchor component DPMS2 (1)
